Paraburkholderia_fungorum_MAG_01_testmultiplegenomes (TheMEMOLab/SalmonMicrobialGenomeAtlas_SMGA): Glycerolipid metabolism
Organism: Paraburkholderia fungorum
3 reactions and 8 genes.
The model file names no subsystems; reactions are grouped by the subsystem or pathway that their identifiers have in BiGG, VMH, KEGG or MetaCyc, so a group may be only a fragment of its pathway.

1. ATP glycerol 3 phosphotransferase (R_rxn00615), EC 2.7.1.30
   ATP + Glycerol => H+ + ADP + Glycerol 3-phosphate  (cytosol)
   Genes: Paraburkholderia_fungorum_MAG_01__testmultiplegenomes.RAST.CDS.2125

2. Glycerol NAD plus oxidoreductase (R_rxn00763), EC 1.1.1.-, 1.1.1.1, 1.1.1.21
   NAD+ + Glycerol <=> H+ + NADH + D-Glyceraldehyde  (cytosol)
   Genes: Paraburkholderia_fungorum_MAG_01__testmultiplegenomes.RAST.CDS.1833

3. D Glyceraldehyde NAD plus oxidoreductase (R_rxn01286), EC 1.2.1.3
   H2O + NAD+ + D-Glyceraldehyde => 2 H+ + NADH + glyc_R  (cytosol)
   Genes: Paraburkholderia_fungorum_MAG_01__testmultiplegenomes.RAST.CDS.1442 or Paraburkholderia_fungorum_MAG_01__testmultiplegenomes.RAST.CDS.780 or Paraburkholderia_fungorum_MAG_01__testmultiplegenomes.RAST.CDS.1515 or Paraburkholderia_fungorum_MAG_01__testmultiplegenomes.RAST.CDS.1228 or Paraburkholderia_fungorum_MAG_01__testmultiplegenomes.RAST.CDS.2208 or Paraburkholderia_fungorum_MAG_01__testmultiplegenomes.RAST.CDS.1016